A KEGG organism pathway
Organism: Saccharothrix camelliae (Prokaryotes > Bacteria > Actinomycetota > Saccharothrix)
Derived from the reference map by orthology, which does not show that the pathway is active here.
Only part of this genome's gene assignments is listed here.

[Reactions]
- Ubiquinone + NADH + H+ => Ubiquinol + NAD+. Ubiquinone + NADH + H+ + 4 H+ <=> Ubiquinol + NAD+ + 4 H+ (R11945, EC 7.1.1.2). Catalysed by NADH-quinone oxidoreductase subunit F: nuoF (AB0F89_09650); NADH-quinone oxidoreductase subunit H: nuoH (AB0F89_09660); NADH-quinone oxidoreductase subunit I: nuoI (AB0F89_09665).

[Other genes on the map]
- atpA (AB0F89_13225): F-type H+/Na+-transporting ATPase subunit alpha [K02111; EC 7.1.2.2, 7.2.2.1]
- atpD (AB0F89_13235): F-type H+/Na+-transporting ATPase subunit beta [K02112; EC 7.1.2.2, 7.2.2.1]

Name of this pathway: Oxidative phosphorylation - Saccharothrix camelliae
KEGG pathway scah00190
Class: Metabolism > Energy metabolism

[Modules complete in this genome]
- NADH:quinone oxidoreductase, prokaryotes (M00144)
